# Biosynthesis of various plant secondary metabolites - Breznakiella homolactica
KEGG pathway bhc00999
Organism: Breznakiella homolactica (Prokaryotes > Bacteria > Spirochaetota > Breznakiella)
Projected from a reference pathway through KEGG orthologs, so not all of it need apply to this organism.
Class: Metabolism > Biosynthesis of other secondary metabolites

Reactions:
- L-Methionine => S-Adenosyl-L-methionine. Orthophosphate + Diphosphate + S-Adenosyl-L-methionine <=> ATP + L-Methionine + H2O (R00177, EC 2.5.1.6). Catalysed by S-adenosylmethionine synthetase: metK (JFL75_03770).
- cis-beta-D-Glucosyl-2-hydroxycinnamate => cis-2-Hydroxycinnamate. cis-beta-D-Glucosyl-2-hydroxycinnamate + H2O <=> cis-2-Hydroxycinnamate + D-Glucose (R04998, EC 3.2.1.21). Catalysed by beta-glucosidase: JFL75_16370, JFL75_18380; beta-glucosidase: JFL75_19620, JFL75_10170.
- 3-Dehydroshikimate => 3,5-Dehydroshikimate. 3-Dehydroshikimate + NADP+ <=> 3,5-Dehydroshikimate + NADPH + H+ (R12885, EC 1.1.1.25). Catalysed by 3-dehydroquinate dehydratase / shikimate dehydrogenase: JFL75_18685.
